A KEGG organism pathway
Organism: Eublepharis macularius (Leopard gecko) (Eukaryotes > Animals > Reptiles > Squamata)
Derived from the reference map by orthology, which does not show that the pathway is active here.

## Interactions and regulation (reference wiring, genes placed by orthology)
  Key: -> activation, -| inhibition, => induced expression, =| repressed expression, --- binding, -+- dissociation, ..> indirect effect, -/- lost interaction, ... state change.
  3',5'-Cyclic AMP -> RAPGEF2; PRKACB/129327293 [PKA]
  RAPGEF2 -> HRAS group (HRAS, KRAS, NRAS, RRAS2, RRAS, MRAS, 129338629 [KRAS])
  HRAS group -> BRAF; RAF1; ARAF
  HRAS group is linked to MAP3K1 (relation type not given)
  ARAF -> MAP2K1; MAP2K2 (phosphorylation)
  MAP2K2 phosphorylates MAPK3/MAPK1
  MAPK3/MAPK1 --- LAMTOR3
  MAPK3/MAPK1 phosphorylates MAPT, STMN1, PLA2G4D group (PLA2G4D, PLA2G4A, 129323395 [PLA2G4], 129323398 [PLA2G4], 129323399 [PLA2G4], 129323401 [PLA2G4], 129323402 [PLA2G4], 129323403 [PLA2G4], 129323406 [PLA2G4], 129324122 [PLA2G4], 129324171 [PLA2G4], 129324358 [PLA2G4], 129324723 [PLA2G4]), MKNK1/MKNK2, RPS6KA3 group (RPS6KA3, RPS6KA2, RPS6KA6, RPS6KA1), ELK1, ELK4 and the complex of MYC + MAX
  LAMTOR3 --- MAP2K1; MAP2K2
  MAP2K1 phosphorylates MAPK3/MAPK1
  RPS6KA3 group phosphorylates ATF4
  MKNK1/MKNK2 phosphorylates ATF4
  RAF1 phosphorylates MAP2K1 and MAP2K2
  BRAF phosphorylates MAP2K1 and MAP2K2
  MAP3K1 phosphorylates CHUK/IKBKB/IKBKG, MAP2K4, MAP2K1 and MAP2K2
  CHUK/IKBKB/IKBKG ..> NFKB1/NFKB2/RELA
  MAP2K4 --- MAPK8IP3; CRKL/CRK/129340736 [CRK]; FLNA; ARRB2/129325603 [ARRB]/129332053 [ARRB]
  MAP2K4 phosphorylates MAPK9/MAPK8/MAPK10
  MAPK8IP3 --- MAP3K1
  MAPK9/MAPK8/MAPK10 --- MAPK8IP3; CRKL/CRK/129340736 [CRK]
  MAPK9/MAPK8/MAPK10 phosphorylates JUN/FOS, JUND, ELK1 and TP53
  MAPK9/MAPK8/MAPK10 -| NFATC1; NFATC3 (phosphorylation)
  PRKACB/129327293 [PKA] phosphorylates RAP1A/RAP1B
  RAP1A/RAP1B -> BRAF
  Diacylglycerol -> PRKCA/PRKCB/PRKCG; PRKACB/129327293 [PKA]
  PRKCA/PRKCB/PRKCG phosphorylates HRAS group and RAF1
  CACNA1A group (CACNA1A, CACNA1B, CACNA1C, CACNA1D, CACNA1E, CACNA1F, CACNA1G, CACNA1H, CACNA1I, CACNA1S, CACNA2D1, CACNA2D2, CACNA2D3, CACNA2D4, CACNB1, CACNB2, CACNB4, CACNG1, CACNG2, CACNG3, CACNG4, CACNG5, CACNG6, CACNG7, CACNG8) is linked to RASGRF1/RASGRF2 and RASGRP1 group (RASGRP1, RASGRP4, RASGRP2, RASGRP3) via Calcium cation
  RASGRP1 group -> HRAS group
  RASGRF1/RASGRF2 -> HRAS group
  EGF group (EGF, TGFA, EREG, AREG, FGF1, FGF2, FGF3, FGF4, FGF9, FGF22, FGF8, FGF10, FGF18, FGF5, FGF20, FGF16, FGF17, FGF6, FGF7, FGF19, FGF21, FGF23, NGF, BDNF, NTF3, INS, IGF1, IGF2, PDGFA, PDGFB, PDGFD, PDGFC, CSF1, KITLG, VEGFA, VEGFB, PGF, VEGFD, VEGFC, HGF, ANGPT1, ANGPT2, ANGPT4, EFNA3, EFNA2, EFNA4, EFNA5, EFNA1, GDNF, NRTN, ARTN, PSPN, 129340248 [FLT3LG], 129343545 [PGF], 129343677 [ANGPT2]) -> EGFR group (EGFR, ERBB2, ERBB3, ERBB4, FGFR1, FGFR2, FGFR3, FGFR4, NGFR, NTRK1, NTRK2, IGF1R, PDGFRA, PDGFRB, CSF1R, KIT, FLT3, FLT1, FLT4, KDR, MET, TEK, EPHA2, RET, 129337684 [NGFR], 129330829 [INSR], 129341053 [FLT1])
  GNA12/GNG12 -> RASA2
  RASA2 -| HRAS group
  SOS2/SOS1 --- GRB2
  SOS2/SOS1 -> HRAS group
  GRB2 --- EGFR group
  NF1 -| HRAS group
  RASA1 -| HRAS group
  PTPRR group (PTPRR, PTPN5, PTPN7, DUSP3) -| MAPK3/MAPK1 (dephosphorylation)
  DUSP1 group (DUSP1, DUSP8, DUSP7, DUSP5, DUSP4, DUSP2, DUSP16, DUSP6, DUSP10, 129333631 [DUSP10]) -| MAPK3/MAPK1 (dephosphorylation)
  HSPA8 group (HSPA8, 129325773 [HSPA1_6_8], 129325779 [HSPA1_6_8], 129342777 [HSPA1_6_8]) -| MAPK9/MAPK8/MAPK10
  PPP3CB group (PPP3CB, PPP3CA, PPP3CC, PPP3R1) dephosphorylates NFATC1 and NFATC3
  the complex of SRF + ELK4 + ELK1 => FOS
  SRF --- ELK1; ELK4
  RAC1 group (RAC1, CDC42, RAC2, RAC3, 129336259 [CDC42]) -> MAP3K1; PAK1/PAK2
  PAK1/PAK2 phosphorylates MAP3K2/129337981 [MAP3K3]
  MAP4K4/NRK phosphorylates MAP3K1
  MAP4K3 phosphorylates MAP3K1
  MAP3K9/MAP3K10/MAP3K21 phosphorylates MAP2K7
  MAP2K7 --- MAPK8IP3
  MAP2K7 phosphorylates MAPK9/MAPK8/MAPK10
  MAP3K8 phosphorylates MAP3K14, CHUK/IKBKB/IKBKG, MAP2K1 and MAP2K2
  MAP3K14 ..> NFKB1/NFKB2/RELA
  MAP3K14 phosphorylates CHUK/IKBKB/IKBKG
  PPM1A -| MAP2K3; MAP2K6; MAP2K7; MAP2K4 (dephosphorylation)
  MAP2K6 phosphorylates MAPK14 group (MAPK14, MAPK13, 129335412 [P38], 129335413 [P38])
  MAPK14 group phosphorylates ATF2, ELK1, TP53, ELK4, DDIT3, MAX, MEF2C, MAPKAPK5, MAPKAPK2/MAPKAPK3, RPS6KA5/RPS6KA4 and 129337046 [CDC25B]/129339487 [CDC25B]
  RPS6KA5/RPS6KA4 phosphorylates ATF4
  MAPKAPK2/MAPKAPK3 phosphorylates HSPB1 and ATF4
  MAPKAPK5 phosphorylates HSPB1
  MAP2K3 phosphorylates MAPK14 group
  MAPK8IP1/MAPK8IP2 --- MAPK9/MAPK8/MAPK10; MAP2K7; MAP3K11; MAP4K1
  MAP4K1 phosphorylates MAP3K11
  MAP3K11 --- MAPK8IP3
  MAP3K11 phosphorylates MAP2K7
  DUSP8 group (DUSP8, DUSP7, DUSP5, DUSP4, DUSP2, DUSP16, DUSP10, 129333631 [DUSP10]) -| MAPK9/MAPK8/MAPK10; MAPK14 group (dephosphorylation)
  MECOM -| MAPK9/MAPK8/MAPK10
  TNF -> 129345538 [TNFRSF1A]
  129345538 [TNFRSF1A] is linked to TRADD (relation type not given)
  TRADD -> TRAF2
  TRADD -> CASP3 (indirect effect)
  CASP3 -> STK4/STK3; PAK1/PAK2; MAP3K1
  TRAF2 -> MAP4K2; MAP3K5; MAP3K1; TAB1
  TAB1 -> MAP3K7
  MAP3K7 phosphorylates MAP3K14, CHUK/IKBKB/IKBKG, MAP2K3, MAP2K6 and NLK/129340639 [NLK]
  MAP3K5 phosphorylates MAP2K3 and MAP2K6
  129342322 [IL1B] -> IL1RAP/129325912 [IL1R1]/129326742 [IL1R1]
  IL1RAP/129325912 [IL1R1]/129326742 [IL1R1] -> MYD88
  MYD88 -> IRAK1/IRAK4
  IRAK1/IRAK4 -> TRAF6 (indirect effect)
  TRAF6 --- TAB1
  FASLG -> FAS
  FAS -> DAXX
  DAXX -> MAP3K5
  TGFB1 group (TGFB1, TGFB2, TGFB3, 129325429 [TGFB2]) -> TGFBR2/TGFBR1/129324534 [TGFBR2]
  TGFBR2/TGFBR1/129324534 [TGFBR2] -> DAXX
  MAP3K12/MAP3K13 phosphorylates MAP2K7
  MAP3K20 phosphorylates MAP2K7
  MAP3K6 phosphorylates MAP2K3 and MAP2K6
  AKT1/AKT3/AKT2 -| MAP3K5; MAP2K4 (phosphorylation)
  PTPRR group -| MAPK9/MAPK8/MAPK10; MAPK14 group (dephosphorylation)
  GADD45A/GADD45B/GADD45G -> MAP3K4
  MAP3K4 -> MAP2K3; MAP2K6 (phosphorylation)
  TAB2 --- TRAF6
  TAB2 -> MAP3K7
  ECSIT --- TRAF6
  TAOK2/TAOK3/TAOK1 -> MAP2K3; MAP2K6 (phosphorylation)
  PPM1B -| MAP3K7 (dephosphorylation)
  PPP5C -| MAP3K5 (dephosphorylation)
  MAP2K5 phosphorylates MAPK7
  MAPK7 phosphorylates NR4A1

## Genes
  CASP3 (129337174): caspase-3 [K02187; EC 3.4.22.56]
  DAXX (129328323): LOW QUALITY PROTEIN: death domain-associated protein 6 [K02308]
  NFKB1 (129336994): nuclear factor NF-kappa-B p105 subunit [K02580]
  NGF (129330685): nerve growth factor, beta [K02582]
  129337684: tumor necrosis factor receptor superfamily member 16-like [K02583]
  NGFR (129340048): tumor necrosis factor receptor superfamily member 16 [K02583]
  PRKCA (129328100): protein kinase C alpha type [K02677; EC 2.7.11.13]
  HRAS (129324311): GTPase HRas [K02833]
  SOS2 (129324492): son of sevenless homolog 2 [K03099]
  SOS1 (129333455): son of sevenless homolog 1 [K03099]
  TNF (129328847): tumor necrosis factor [K03156]
  129345538: tumor necrosis factor receptor superfamily member 1A-like isoform X1 [K03158]
  TRADD (129343981): tumor necrosis factor receptor type 1-associated DEATH domain protein [K03171]
  TRAF2 (129341859): TNF receptor-associated factor 2 isoform X1 [K03173; EC 2.3.2.27]
  TRAF6 (129323951): TNF receptor-associated factor 6 [K03175; EC 2.3.2.27]
  NTRK1 (129343303): high affinity nerve growth factor receptor isoform X1 [K03176; EC 2.7.10.1]
  129325773: heat shock 70 kDa protein 1B-like [K03283]
  129325779: heat shock 70 kDa protein II-like [K03283]
  HSPA8 (129342419): heat shock cognate 71 kDa protein [K03283]
  129342777: heat shock cognate 71 kDa protein-like [K03283]
  CACNA1A (129328091): voltage-dependent calcium channel P/Q type alpha-1A [K04344]
  129327293: cAMP-dependent protein kinase catalytic subunit alpha [K04345; EC 2.7.11.11]
  PRKACB (129329909): cAMP-dependent protein kinase catalytic subunit beta isoform X1 [K04345; EC 2.7.11.11]
  GNA12 (129338685): guanine nucleotide-binding protein subunit alpha-12 isoform X1 [K04346]
  GNG12 (129329863): guanine nucleotide-binding protein G(I)/G(S)/G(O) subunit gamma-12 [K04347]
  PPP3CB (129331903): serine/threonine-protein phosphatase 2B catalytic subunit beta isoform isoform X1 [K04348; EC 3.1.3.16]
  PPP3CA (129336652): protein phosphatase 3 catalytic subunit alpha isoform X1 [K04348; EC 3.1.3.16]
  PPP3CC (129341996): serine/threonine-protein phosphatase 2B catalytic subunit gamma isoform isoform X1 [K04348; EC 3.1.3.16]
  RASGRF1 (129345652): Ras-specific guanine nucleotide-releasing factor 1 [K04349]
  RASGRP1 (129324835): RAS guanyl-releasing protein 1 [K04350]
  RASGRP4 (129342995): RAS guanyl-releasing protein 1 [K04350]
  RASA1 (129334382): Ras GTPase-activating protein 1 [K04352]
  RAP1A (129330698): ras-related protein Rap-1A [K04353]
  BDNF (129323335): brain-derived neurotrophic factor [K04355]
  NTF3 (129344042): neurotrophin 3 [K04356]
  EGF (129336966): pro-epidermal growth factor [K04357]
  FGF3 (129325118): fibroblast growth factor [K04358]
  FGF4 (129325126): fibroblast growth factor [K04358]
  FGF9 (129326113): fibroblast growth factor [K04358]
  FGF22 (129329804): fibroblast growth factor [K04358]
  FGF8 (129332500): fibroblast growth factor [K04358]
  FGF10 (129334907): fibroblast growth factor [K04358]
  FGF18 (129335099): fibroblast growth factor [K04358]
  FGF5 (129336959): fibroblast growth factor [K04358]
  FGF20 (129337012): fibroblast growth factor [K04358]
  FGF16 (129341478): fibroblast growth factor [K04358]
  FGF17 (129341892): fibroblast growth factor [K04358]
  FGF6 (129344308): fibroblast growth factor [K04358]
  FGF7 (129345514): fibroblast growth factor [K04358]
  PDGFA (129340503): platelet-derived growth factor subunit A [K04359]
  NTRK2 (129335135): BDNF/NT-3 growth factors receptor [K04360; EC 2.7.10.1]
  EGFR (129338046): epidermal growth factor receptor isoform X1 [K04361; EC 2.7.10.1]
  FGFR1 (129342594): fibroblast growth factor receptor 1 isoform X1 [K04362; EC 2.7.10.1]
  PDGFRA (129336443): platelet-derived growth factor receptor alpha [K04363; EC 2.7.10.1]
  GRB2 (129328224): growth factor receptor-bound protein 2 [K04364]
  BRAF (129336309): serine/threonine-protein kinase B-raf [K04365; EC 2.7.11.1]
  RAF1 (129328096): RAF proto-oncogene serine/threonine-protein kinase isoform X1 [K04366; EC 2.7.11.1]
  MAP2K1 (129345582): dual specificity mitogen-activated protein kinase kinase 1 [K04368; EC 2.7.12.2]
  MAP2K2 (129330130): dual specificity mitogen-activated protein kinase kinase 2 [K04369; EC 2.7.12.2]
  LAMTOR3 (129336743): ragulator complex protein LAMTOR3 [K04370]
  MAPK3 (129338355): mitogen-activated protein kinase 3 [K04371; EC 2.7.11.24]
  MAPK1 (129341079): mitogen-activated protein kinase 1 [K04371; EC 2.7.11.24]
  MKNK1 (129330866): MAP kinase-interacting serine/threonine-protein kinase 1 [K04372; EC 2.7.11.1]
  MKNK2 (129331316): MAP kinase-interacting serine/threonine-protein kinase 2 [K04372; EC 2.7.11.1]
  RPS6KA3 (129325574): ribosomal protein S6 kinase alpha-3 isoform X1 [K04373; EC 2.7.11.1]
  RPS6KA2 (129331887): ribosomal protein S6 kinase alpha-2 isoform X1 [K04373; EC 2.7.11.1]
  RPS6KA6 (129341031): ribosomal protein S6 kinase alpha-6 [K04373; EC 2.7.11.1]
  RPS6KA1 (129343039): ribosomal protein S6 kinase alpha-1 isoform X1 [K04373; EC 2.7.11.1]
  ATF4 (129336139): cyclic AMP-dependent transcription factor ATF-4 [K04374]
  ELK1 (129346612): ETS domain-containing protein Elk-1 [K04375]
  ELK4 (129330159): ETS domain-containing protein Elk-4 [K04376]
  MYC (129333559): Myc proto-oncogene protein [K04377]
  SRF (129332880): serum response factor [K04378]
  FOS (129325320): protein c-Fos [K04379]
  MAPT (129338852): microtubule-associated protein tau isoform X1 [K04380]
  STMN1 (129343309): stathmin [K04381]
  129325912: interleukin-1 receptor-like 2 isoform X1 [K04386]
  129326742: interleukin-1 receptor type 1-like isoform X1 [K04386]
  129324534: TGF-beta receptor type-2-like [K04388; EC 2.7.11.30]
  TGFBR2 (129337633): TGF-beta receptor type-2 [K04388; EC 2.7.11.30]
  FASLG (129331288): tumor necrosis factor ligand superfamily member 6 [K04389]
  FAS (129332301): tumor necrosis factor receptor superfamily member 6 [K04390]
  RAC1 (129338335): ras-related C3 botulinum toxin substrate 1 isoform X1 [K04392]
  129336259: cell division control protein 42 homolog [K04393]
  CDC42 (129344557): cell division control protein 42 homolog isoform X1 [K04393]
  GADD45A (129329605): growth arrest and DNA damage-inducible protein GADD45 alpha isoform X1 [K04402]
  GADD45B (129330513): growth arrest and DNA damage-inducible protein GADD45 beta [K04402]
  GADD45G (129334616): growth arrest and DNA damage-inducible protein GADD45 gamma [K04402]
  TAB1 (129336319): TGF-beta-activated kinase 1 and MAP3K7-binding protein 1 isoform X1 [K04403]
  TAB2 (129334528): TGF-beta-activated kinase 1 and MAP3K7-binding protein 2 isoform X1 [K04404]
  ECSIT (129345927): evolutionarily conserved signaling intermediate in Toll pathway [K04405]
  MAP4K3 (129333428): mitogen-activated protein kinase kinase kinase kinase 3 isoform X1 [K04406; EC 2.7.11.1]
  MAP4K4 (129326785): mitogen-activated protein kinase kinase kinase kinase 4 isoform X1 [K04407; EC 2.7.11.1]
  NRK (129341090): nik-related protein kinase [K04407; EC 2.7.11.1]
  MAP4K1 (129342775): mitogen-activated protein kinase kinase kinase kinase 1 isoform X1 [K04408; EC 2.7.11.1]
  PAK1 (129326009): serine/threonine-protein kinase PAK 1 isoform X1 [K04409; EC 2.7.11.1]
  PAK2 (129332845): serine/threonine-protein kinase PAK 2 isoform X1 [K04410; EC 2.7.11.1]
  STK4 (129330851): serine/threonine-protein kinase 4 isoform X1 [K04411]
  STK3 (129333271): serine/threonine kinase 3 [K04412]
  MAP4K2 (129337079): mitogen-activated protein kinase kinase kinase kinase 2 [K04414; EC 2.7.11.1]
  MAP3K8 (129337658): mitogen-activated protein kinase kinase kinase 8 [K04415; EC 2.7.11.25]
  MAP3K1 (129334303): mitogen-activated protein kinase kinase kinase 1 [K04416; EC 2.7.11.25]
  MAP3K9 (129324371): mitogen-activated protein kinase kinase kinase 9 [K04417; EC 2.7.11.25]
  MAP3K10 (129342843): mitogen-activated protein kinase kinase kinase 10 isoform X1 [K04418; EC 2.7.11.25]
  MAP3K11 (129337025): LOW QUALITY PROTEIN: mitogen-activated protein kinase kinase kinase 11 [K04419; EC 2.7.11.25]
  MAP3K2 (129323747): mitogen-activated protein kinase kinase kinase 2 [K04420; EC 2.7.11.25]
  129337981: mitogen-activated protein kinase kinase kinase 3-like isoform X1 [K04421; EC 2.7.11.25]
  MAP3K13 (129332150): mitogen-activated protein kinase kinase kinase 13 [K04422; EC 2.7.11.25]
  MAP3K12 (129346298): mitogen-activated protein kinase kinase kinase 12 [K04423; EC 2.7.11.25]
  MAP3K20 (129323773): mitogen-activated protein kinase kinase kinase 20 isoform X1 [K04424; EC 2.7.11.25]
  MAP3K6 (129342881): mitogen-activated protein kinase kinase kinase 6 [K04425; EC 2.7.11.25]
  MAP3K5 (129327359): mitogen-activated protein kinase kinase kinase 5 isoform X1 [K04426; EC 2.7.11.25]
  MAP3K7 (129326227): mitogen-activated protein kinase kinase kinase 7 isoform X1 [K04427; EC 2.7.11.25]
  MAP3K4 (129331745): mitogen-activated protein kinase kinase kinase 4 isoform X1 [K04428; EC 2.7.11.25]
  TAOK2 (129338344): serine/threonine-protein kinase TAO2 isoform X1 [K04429; EC 2.7.11.1]
  TAOK3 (129341275): serine/threonine-protein kinase TAO3 [K04429; EC 2.7.11.1]
  TAOK1 (129345101): serine/threonine-protein kinase TAO1 [K04429; EC 2.7.11.1]
  MAP2K4 (129328213): dual specificity mitogen-activated protein kinase kinase 4 isoform X1 [K04430; EC 2.7.12.2]
  MAP2K7 (129327488): dual specificity mitogen-activated protein kinase kinase 7 isoform X1 [K04431; EC 2.7.12.2]
  MAP2K3 (129338683): dual specificity mitogen-activated protein kinase kinase 3 isoform X1 [K04432; EC 2.7.12.2]
  MAP2K6 (129328147): dual specificity mitogen-activated protein kinase kinase 6 isoform X1 [K04433; EC 2.7.12.2]
  MAPK8IP1 (129324988): C-Jun-amino-terminal kinase-interacting protein 1 [K04434]
  MAPK8IP2 (129335730): C-Jun-amino-terminal kinase-interacting protein 2 [K04435]
  MAPK8IP3 (129338763): mitogen-activated protein kinase 8 interacting protein 3 [K04436]
  FLNA (129346049): filamin-A isoform X1 [K04437]
  129340736: C-crk adapter molecule crk [K04438]
  CRKL (129341313): crk-like protein [K04438]
  CRK (129344785): adapter molecule crk isoform X1 [K04438]
  129325603: beta-arrestin-1 isoform X1 [K04439]
  129332053: beta-arrestin-2-like [K04439]
  ARRB2 (129340168): beta-arrestin-2 [K04439]
  MAPK9 (129328129): mitogen-activated protein kinase 9 [K04440; EC 2.7.11.24]
  MAPK8 (129331890): mitogen-activated protein kinase 8 isoform X1 [K04440; EC 2.7.11.24]
  MAPK10 (129336678): mitogen-activated protein kinase 10 isoform X1 [K04440; EC 2.7.11.24]
  MAPK14 (129329834): mitogen-activated protein kinase 14 isoform X1 [K04441; EC 2.7.11.24]
  MAPK13 (129330113): mitogen-activated protein kinase 13 [K04441; EC 2.7.11.24]
  129335412: mitogen-activated protein kinase 11-like isoform X1 [K04441; EC 2.7.11.24]
  129335413: mitogen-activated protein kinase 12-like isoform X1 [K04441; EC 2.7.11.24]
  MAPKAPK5 (129341485): MAP kinase-activated protein kinase 5 isoform X1 [K04442; EC 2.7.11.1]
  MAPKAPK2 (129331073): MAP kinase-activated protein kinase 2 [K04443; EC 2.7.11.1]
  MAPKAPK3 (129328640): MAP kinase-activated protein kinase 3 [K04444; EC 2.7.11.1]
  RPS6KA5 (129324758): ribosomal protein S6 kinase alpha-5 isoform X1 [K04445; EC 2.7.11.1]
  NFATC1 (129333326): nuclear factor of activated T-cells, cytoplasmic 1 [K04446]
  JUN (129329820): transcription factor Jun [K04448]
  JUND (129330504): transcription factor jun-D [K04449]
  ATF2 (129324375): cyclic AMP-dependent transcription factor ATF-2 [K04450]
  TP53 (129340394): cellular tumor antigen p53 [K04451]
  DDIT3 (129345967): DNA damage-inducible transcript 3 [K04452]
  MAX (129324905): protein max isoform X1 [K04453]
  MEF2C (129334332): MADS-box transcription enhancer factor 2C [K04454]
  HSPB1 (129344735): heat shock protein beta-1 [K04455]
  AKT1 (129323978): RAC-alpha serine/threonine-protein kinase [K04456; EC 2.7.11.1]
  AKT3 (129329530): RAC-gamma serine/threonine-protein kinase [K04456; EC 2.7.11.1]
  AKT2 (129342846): RAC-beta serine/threonine-protein kinase [K04456; EC 2.7.11.1]
  PPM1A (129323764): protein phosphatase 1A isoform X1 [K04457; EC 3.1.3.16]
  PTPRR (129335894): receptor-type tyrosine-protein phosphatase R isoform X1 [K04458; EC 3.1.3.48]
  DUSP8 (129324471): dual specificity protein phosphatase 8 isoform X1 [K04459; EC 3.1.3.16, 3.1.3.48]
  DUSP7 (129327518): dual specificity protein phosphatase 7 [K04459; EC 3.1.3.16, 3.1.3.48]
  DUSP5 (129331678): dual specificity protein phosphatase 5 [K04459; EC 3.1.3.16, 3.1.3.48]
  DUSP4 (129334564): dual specificity protein phosphatase 4 [K04459; EC 3.1.3.16, 3.1.3.48]
  DUSP2 (129341837): dual specificity protein phosphatase 2 [K04459; EC 3.1.3.16, 3.1.3.48]
  DUSP16 (129344190): dual specificity protein phosphatase 16 [K04459; EC 3.1.3.16, 3.1.3.48]
  PPP5C (129343537): serine/threonine-protein phosphatase 5 [K04460; EC 3.1.3.16]
  PPM1B (129332437): protein phosphatase 1B isoform X1 [K04461; EC 3.1.3.16]
  MECOM (129331943): histone-lysine N-methyltransferase MECOM isoform X1 [K04462; EC 2.1.1.367]
  MAP2K5 (129345464): dual specificity mitogen-activated protein kinase kinase 5 isoform X1 [K04463; EC 2.7.12.2]
  MAPK7 (129338213): mitogen-activated protein kinase 7 [K04464; EC 2.7.11.24]
  NR4A1 (129328620): nuclear receptor subfamily 4 group A member 1 [K04465]
  MAP3K14 (129338210): mitogen-activated protein kinase kinase kinase 14 [K04466; EC 2.7.11.25]
  CHUK (129332264): inhibitor of nuclear factor kappa-B kinase subunit alpha [K04467; EC 2.7.11.10]
  129340639: serine/threonine-protein kinase NLK2-like [K04468; EC 2.7.11.24]
  NLK (129344533): serine/threonine-protein kinase NLK isoform X1 [K04468; EC 2.7.11.24]
  NFKB2 (129331861): nuclear factor of kappa light polypeptide gene enhancer in B-cells 2 [K04469]
  129342322: interleukin 1 beta [K04519]
  INS (129324677): insulin [K04526]
  129330829: insulin receptor-like isoform X1 [K04527; EC 2.7.10.1]
  TGFBR1 (129337539): TGF-beta receptor type-1 [K04674; EC 2.7.11.30]
  IL1RAP (129332502): interleukin 1 receptor accessory protein [K04723]
  MYD88 (129337671): myeloid differentiation primary response protein MyD88 isoform X1 [K04729]
  IRAK1 (129346112): interleukin-1 receptor-associated kinase 1 [K04730; EC 2.7.11.1]
  IRAK4 (129335648): interleukin-1 receptor-associated kinase 4 isoform X1 [K04733; EC 2.7.11.1]
  RELA (129336549): transcription factor p65 [K04735]
  CACNA1B (129341982): voltage-dependent calcium channel N type alpha-1B [K04849]
  CACNA1C (129335461): voltage-dependent calcium channel L type alpha-1C [K04850]
  CACNA1D (129326985): voltage-dependent L-type calcium channel subunit alpha-1D isoform X1 [K04851]
  CACNA1E (129329876): voltage-dependent calcium channel R type alpha-1E [K04852]
  CACNA1F (129346029): voltage-dependent calcium channel L type alpha-1F [K04853]
  CACNA1G (129329312): voltage-dependent calcium channel T type alpha-1G [K04854]
  CACNA1H (129339076): voltage-dependent calcium channel T type alpha-1H [K04855]
  CACNA1I (129335517): voltage-dependent calcium channel T type alpha-1I [K04856]
  CACNA1S (129329616): voltage-dependent calcium channel L type alpha-1S [K04857]
  CACNA2D1 (129336073): voltage-dependent calcium channel alpha-2/delta-1 [K04858]
  CACNA2D2 (129328413): voltage-dependent calcium channel alpha-2/delta-2 [K04859]
  CACNA2D3 (129327633): voltage-dependent calcium channel alpha-2/delta-3 [K04860]
  CACNA2D4 (129335862): voltage-dependent calcium channel alpha-2/delta-4 [K04861]
  CACNB1 (129338483): voltage-dependent calcium channel beta-1 [K04862]
  CACNB2 (129337626): voltage-dependent calcium channel beta-2 [K04863]
  CACNB4 (129324824): voltage-dependent calcium channel beta-4 [K04865]
  CACNG1 (129328236): voltage-dependent calcium channel gamma-1 [K04866]
  CACNG2 (129336080): voltage-dependent calcium channel gamma-2 [K04867]
  CACNG3 (129338829): voltage-dependent calcium channel gamma-3 [K04868]
  CACNG4 (129328943): voltage-dependent calcium channel gamma-4 [K04869]
  CACNG5 (129329104): voltage-dependent calcium channel gamma-5 [K04870]
  CACNG6 (129338716): voltage-dependent calcium channel gamma-6 [K04871]
  CACNG7 (129338717): voltage-dependent calcium channel gamma-7 [K04872]
  CACNG8 (129338718): voltage-dependent calcium channel gamma-8 [K04873]
  ERBB2 (129340441): receptor tyrosine-protein kinase erbB-2 [K05083; EC 2.7.10.1]
  ERBB3 (129345900): receptor tyrosine-protein kinase erbB-3 [K05084; EC 2.7.10.1]
  ERBB4 (129324366): receptor tyrosine-protein kinase erbB-4 [K05085; EC 2.7.10.1]
  IGF1R (129345172): insulin-like growth factor 1 receptor [K05087; EC 2.7.10.1]
  PDGFRB (129327498): platelet-derived growth factor receptor beta [K05089; EC 2.7.10.1]
  CSF1R (129328349): macrophage colony-stimulating factor 1 receptor isoform X1 [K05090; EC 2.7.10.1]
  KIT (129336533): mast/stem cell growth factor receptor Kit [K05091; EC 2.7.10.1]
  FLT3 (129326288): receptor-type tyrosine-protein kinase FLT3 [K05092; EC 2.7.10.1]
  FGFR2 (129331920): fibroblast growth factor receptor 2 isoform X1 [K05093; EC 2.7.10.1]
  FGFR3 (129331875): fibroblast growth factor receptor 3 isoform X1 [K05094; EC 2.7.10.1]
  FGFR4 (129327357): fibroblast growth factor receptor 4 [K05095; EC 2.7.10.1]
  FLT1 (129325834): vascular endothelial growth factor receptor 1 [K05096; EC 2.7.10.1]
  129341053: vascular endothelial growth factor receptor kdr-like isoform X1 [K05096; EC 2.7.10.1]
  FLT4 (129327536): vascular endothelial growth factor receptor 3 isoform X1 [K05097; EC 2.7.10.1]
  KDR (129336893): vascular endothelial growth factor receptor 2 isoform X1 [K05098; EC 2.7.10.1]
  MET (129335861): hepatocyte growth factor receptor [K05099; EC 2.7.10.1]
  EPHA2 (129344434): ephrin type-A receptor 2 [K05103; EC 2.7.10.1]
  TEK (129334866): angiopoietin-1 receptor [K05121; EC 2.7.10.1]
  RET (129332012): proto-oncogene tyrosine-protein kinase receptor Ret [K05126; EC 2.7.10.1]
  VEGFA (129328410): vascular endothelial growth factor A [K05448]
  VEGFB (129342345): vascular endothelial growth factor A [K05448]
  VEGFD (129326140): vascular endothelial growth factor C/D [K05449]
  VEGFC (129336825): vascular endothelial growth factor C/D [K05449]
  PDGFD (129326163): platelet derived growth factor C/D [K05450]
  PDGFC (129336424): platelet derived growth factor C/D [K05450]
  GDNF (129334928): glial cell derived neurotrophic factor [K05452]
  CSF1 (129331153): macrophage colony-stimulating factor 1 [K05453]
  129340248: fms-related tyrosine kinase 3 ligand [K05454]
  IGF1 (129335654): insulin-like growth factor I isoform X1 [K05459]
  HGF (129335365): hepatocyte growth factor [K05460]
  KITLG (129335587): kit ligand isoform X1 [K05461]
  EFNA3 (129328481): ephrin-A [K05462]
  EFNA2 (129330646): ephrin-A [K05462]
  EFNA4 (129331063): ephrin-A [K05462]
  EFNA5 (129334525): ephrin-A [K05462]
  EFNA1 (129340724): ephrin-A [K05462]
  ANGPT1 (129333974): angiopoietin 1 [K05465]
  ANGPT2 (129330168): angiopoietin 2 [K05466]
  129343677: angiopoietin 2 [K05466]
  ANGPT4 (129329592): angiopoietin 4 [K05467]
  129337046: M-phase inducer phosphatase 2-like isoform X1 [K05866; EC 3.1.3.48]
  129339487: M-phase inducer phosphatase 2-like [K05866; EC 3.1.3.48]
  PPP3R1 (129342092): serine/threonine-protein phosphatase 2B regulatory subunit [K06268]
  IKBKB (129342159): inhibitor of nuclear factor kappa-B kinase subunit beta [K07209; EC 2.7.11.10]
  IKBKG (129345981): NF-kappa-B essential modulator isoform X1 [K07210]
  KRAS (129336091): GTPase KRas isoform X1 [K07827]
  129338629: GTPase HRas-like [K07827]
  NRAS (129330049): GTPase NRas [K07828]
  RRAS2 (129325103): ras-related protein R-Ras2 isoform X1 [K07830]
  RRAS (129338962): ras-related protein R-Ras [K07830]
  MRAS (129324250): ras-related protein M-Ras [K07831]
  RAP1B (129335857): ras-related protein Rap-1b [K07836]
  RAC2 (129336046): ras-related C3 botulinum toxin substrate 2 [K07860]
  RAC3 (129327373): ras-related C3 botulinum toxin substrate 3 isoform X1 [K07861]
  RAPGEF2 (129336433): rap guanine nucleotide exchange factor 2 isoform X1 [K08018]
  NF1 (129344460): neurofibromin 1 [K08052]
  RASA2 (129332131): Ras GTPase-activating protein 2 [K08053]
  TGFA (129342667): transforming growth factor, alpha [K08774]
  ARAF (129346271): serine/threonine-protein kinase A-Raf [K08845; EC 2.7.11.1]
  AREG (129340234): amphiregulin [K09782]
  EREG (129340464): epiregulin [K09784]
  RASGRF2 (129334972): Ras-specific guanine nucleotide-releasing factor 2 [K12326]
  RASGRP2 (129337135): RAS guanyl-releasing protein 2 [K12361]
  RASGRP3 (129343032): RAS guanyl-releasing protein 3 [K12362]
  TGFB1 (129343744): transforming growth factor beta-1 proprotein [K13375]
  129325429: transforming growth factor beta-2 proprotein-like [K13376]
  TGFB2 (129343345): transforming growth factor beta-2 proprotein [K13376]
  TGFB3 (129324684): transforming growth factor beta-3 proprotein isoform X1 [K13377]
  IGF2 (129324132): insulin-like growth factor 2 [K13769]
  129323395: cytosolic phospholipase A2 beta-like [K16342; EC 3.1.1.4]
  129323398: cytosolic phospholipase A2 epsilon-like [K16342; EC 3.1.1.4]
  129323399: cytosolic phospholipase A2 epsilon-like [K16342; EC 3.1.1.4]
  129323401: cytosolic phospholipase A2 epsilon-like [K16342; EC 3.1.1.4]
  129323402: cytosolic phospholipase A2 epsilon-like [K16342; EC 3.1.1.4]
  129323403: cytosolic phospholipase A2 epsilon-like [K16342; EC 3.1.1.4]
  PLA2G4D (129323405): cytosolic phospholipase A2 delta [K16342; EC 3.1.1.4]
  129323406: cytosolic phospholipase A2 zeta-like [K16342; EC 3.1.1.4]
  129324122: cytosolic phospholipase A2 zeta-like [K16342; EC 3.1.1.4]
  129324171: cytosolic phospholipase A2 epsilon-like [K16342; EC 3.1.1.4]
  129324358: cytosolic phospholipase A2 epsilon-like isoform X1 [K16342; EC 3.1.1.4]
  129324723: cytosolic phospholipase A2 beta-like isoform X1 [K16342; EC 3.1.1.4]
  PLA2G4A (129331437): cytosolic phospholipase A2 isoform X1 [K16342; EC 3.1.1.4]
  RPS6KA4 (129338687): ribosomal protein S6 kinase alpha-4 isoform X1 [K16510; EC 2.7.11.1]
  PGF (129324477): placenta growth factor [K16859]
  129343545: placenta growth factor [K16859]
  NFATC3 (129343937): nuclear factor of activated T-cells, cytoplasmic 3 [K17333]
  PDGFB (129335856): platelet-derived growth factor subunit B [K17386]
  MAP3K21 (129342240): mitogen-activated protein kinase kinase kinase 21 [K17534; EC 2.7.11.25]
  DUSP3 (129338656): dual specificity protein phosphatase 3 isoform X1 [K17614; EC 3.1.3.16, 3.1.3.48]
  PTPN5 (129325191): tyrosine-protein phosphatase non-receptor type 5 isoform X1 [K18018; EC 3.1.3.48]
  PTPN7 (129330696): tyrosine-protein phosphatase non-receptor type 7 [K18019; EC 3.1.3.48]
  FGF1 (129328391): fibroblast growth factor 1 [K18496]
  FGF2 (129336499): fibroblast growth factor 2 [K18497]
  PRKCB (129340241): protein kinase C beta type [K19662; EC 2.7.11.13]
  PRKCG (129338720): protein kinase C gamma type [K19663; EC 2.7.11.13]
  DUSP10 (129323226): dual specificity protein phosphatase 10 isoform X1 [K20216; EC 3.1.3.16, 3.1.3.48]
  129333631: dual specificity protein phosphatase 10-like [K20216; EC 3.1.3.16, 3.1.3.48]
  DUSP1 (129328422): dual specificity protein phosphatase 1 [K21278; EC 3.1.3.16, 3.1.3.48]
  DUSP6 (129336315): dual specificity protein phosphatase 6 [K21946; EC 3.1.3.16, 3.1.3.48]
  FGF23 (129344119): fibroblast growth factor 23 [K22428]
  FGF21 (129340216): fibroblast growth factor 21 [K22429]
  FGF19 (129325278): fibroblast growth factor 19 [K22603]
  NRTN (129330906): neurturin [K25414]
  ARTN (129330371): artemin [K25415]
  PSPN (129346530): persephin [K25416]

This pathway is MAPK signaling pathway - Eublepharis macularius (Leopard gecko).
KEGG pathway emc04010
Class: Environmental Information Processing > Signal transduction
